FMN biosynthesis in Prevotella pectinovora

Class: Cofactor biosynthesis. Proteins placed by automatic annotation (unreviewed entries).

Sub-pathway: FMN from riboflavin (ATP route)
Step 1 of 1: riboflavin kinase (EC 2.7.1.26); FAD synthase (EC 2.7.7.2). Genes: ST44_09985 (A0A0D0ISH3)
  riboflavin + ATP = FMN + ADP + H(+) [RHEA:14357]
  FMN + ATP + H(+) = FAD + diphosphate [RHEA:17237]
